Vesicle trafficking > post-Golgi trafficking > coat protein recruiting > ARF-GTPase activation > class I ARF-GAP protein
Trochodendron aralioides, MapMan bin assignment (PLAZA 5.0)

Identifier: 22.3.2.3.1
Parent bin: Vesicle trafficking > post-Golgi trafficking > coat protein recruiting > ARF-GTPase activation

Genes assigned to this bin (3):
- TAR629G3420
- TAR629G2226
- TAR622G0719
